Organism: Pseudogymnoascus destructans 20631-21. Proteins placed by automatic annotation (unreviewed entries).

Member: molybdopterin synthase sulfurtransferase (EC 2.8.1.11); molybdopterin-synthase adenylyltransferase (EC 2.7.7.80). Genes: uba4 (GMDG_05278, L8FNL5)
  [molybdopterin-synthase sulfur-carrier protein]-C-terminal Gly-Gly-AMP + S-sulfanyl-L-cysteinyl-[cysteine desulfurase] + AH2 = [molybdopterin-synthase sulfur-carrier protein]-C-terminal-Gly-aminoethanethioate + L-cysteinyl-[cysteine desulfurase] + A + AMP + 2 H(+) [RHEA:48612]
  [molybdopterin-synthase sulfur-carrier protein]-C-terminal Gly-Gly + ATP + H(+) = [molybdopterin-synthase sulfur-carrier protein]-C-terminal Gly-Gly-AMP + diphosphate [RHEA:43616]
Member: tRNA carboxymethyluridine synthase (EC 2.3.1.311). Genes: GMDG_00680 (L8GA19)
  uridine(34) in tRNA + acetyl-CoA + S-adenosyl-L-methionine + H2O = 5-(carboxymethyl)uridine(34) in tRNA + 5'-deoxyadenosine + L-methionine + CoA + 2 H(+) [RHEA:61020]
Other members. Genes: URM1 (GMDG_00993, L8FMM7), GMDG_05237 (L8FQX3), NCS2 (GMDG_05408, L8FRJ4), NCS6 (GMDG_07132, L8FVV3), GMDG_02784 (L8G3S6), GMDG_03437 (L8G7Y5), GMDG_03736 (L8G953), GMDG_00782 (L8GBV6)

Pathway: 5-methoxycarbonylmethyl-2-thiouridine-tRNA biosynthesis (trna modification) in Pseudogymnoascus destructans 20631-21.
